# Other types of O-glycan biosynthesis - Corynebacterium auris
KEGG pathway caui00514
Organism: Corynebacterium auris (Prokaryotes > Bacteria > Actinomycetota > Corynebacterium)
The steps and any description are KEGG's general ones. This genome's genes are matched to them by orthology.
Only part of this genome's gene assignments is listed here.
Class: Metabolism > Glycan biosynthesis and metabolism

## Reactions
* Dolichyl phosphate D-mannose + [Protein]-L-serine <=> Dolichyl phosphate + G13027 (R07620, EC 2.4.1.109). Catalysed by dolichyl-phosphate-mannose-protein mannosyltransferase: pmt (CAURIS_03600).
